Lipid metabolism > lipid A biosynthesis
Olea europaea, MapMan bin assignment (PLAZA 5.0)

Identifier: 5.6
Parent bin: Lipid metabolism
Child terms with annotated genes: Lipid metabolism > lipid A biosynthesis > UDP-N-acetylglucosamine O-acyltransferase (LpxA) (1); Lipid metabolism > lipid A biosynthesis > UDP-3-O-acyl N-acetylglucosamine deacetylase (LpxC) (1); Lipid metabolism > lipid A biosynthesis > UDP-3-O-(3-hydroxymyristoyl)glucosamine N-acyltransferase (LpxD) (1); Lipid metabolism > lipid A biosynthesis > lipid-A-disaccharide synthase (LpxB) (1); Lipid metabolism > lipid A biosynthesis > tetra-acyl-disaccharide kinase (LpxK) (1); Lipid metabolism > lipid A biosynthesis > 3-deoxy-D-manno-octulosonic acid (Kdo) transferase (KdtA) (1)

Lipid metabolism > lipid A biosynthesis > UDP-N-acetylglucosamine O-acyltransferase (LpxA) (1):
- Oeu021834.2

Lipid metabolism > lipid A biosynthesis > UDP-3-O-acyl N-acetylglucosamine deacetylase (LpxC) (1):
- Oeu044010.1

Lipid metabolism > lipid A biosynthesis > UDP-3-O-(3-hydroxymyristoyl)glucosamine N-acyltransferase (LpxD) (1):
Oeu002711.1

Lipid metabolism > lipid A biosynthesis > lipid-A-disaccharide synthase (LpxB) (1):
- Oeu012678.1

Lipid metabolism > lipid A biosynthesis > tetra-acyl-disaccharide kinase (LpxK) (1):
Oeu034036.2

Lipid metabolism > lipid A biosynthesis > 3-deoxy-D-manno-octulosonic acid (Kdo) transferase (KdtA) (1):
- Oeu039841.2
